N(7)-methylguanine-tRNA biosynthesis in Parastrongyloides trichosuri

Class: tRNA modification. Proteins placed by automatic annotation (unreviewed entries).

Member: tRNA (guanine(46)-N(7))-methyltransferase (EC 2.1.1.33). Genes: A0A0N4ZTT0
  guanosine(46) in tRNA + S-adenosyl-L-methionine = N(7)-methylguanosine(46) in tRNA + S-adenosyl-L-homocysteine [RHEA:42708]
